D-alanine biosynthesis in Bradyrhizobium lablabi

Class: Amino-acid biosynthesis. Proteins placed by automatic annotation (unreviewed entries).

Sub-pathway: D-alanine from L-alanine
Step 1 of 1: alanine racemase (EC 5.1.1.1). Genes: alr (CQ14_18115, A0A0R3N740), SAMN05444159_0418 (A0A1M6INR3)
  L-alanine = D-alanine [RHEA:20249]
